Thiamine diphosphate biosynthesis in Ruegeria halocynthiae

Class: Cofactor biosynthesis. Proteins placed by automatic annotation (unreviewed entries).

Sub-pathway: thiamine phosphate from 4-amino-2-methyl-5-diphosphomethylpyrimidine and 4-methyl-5-(2-phosphoethyl)-thiazole
Step 1 of 1: thiamine phosphate synthase (EC 2.5.1.3). Genes: SAMN05444358_10590 (A0A1H3BAX9)
  2-[(2R,5Z)-2-carboxy-4-methylthiazol-5(2H)-ylidene]ethyl phosphate + 4-amino-2-methyl-5-(diphosphooxymethyl)pyrimidine + 2 H(+) = thiamine phosphate + CO2 + diphosphate [RHEA:47844]
  4-methyl-5-(2-phosphooxyethyl)-thiazole + 4-amino-2-methyl-5-(diphosphooxymethyl)pyrimidine + H(+) = thiamine phosphate + diphosphate [RHEA:22328]
  2-(2-carboxy-4-methylthiazol-5-yl)ethyl phosphate + 4-amino-2-methyl-5-(diphosphooxymethyl)pyrimidine + 2 H(+) = thiamine phosphate + CO2 + diphosphate [RHEA:47848]

Not placed at a step:
Member: thiazole synthase (EC 2.8.1.10). Genes: thiG (SAMN05444358_10591, A0A1H3B8H3)
  [ThiS sulfur-carrier protein]-C-terminal-Gly-aminoethanethioate + 2-iminoacetate + 1-deoxy-D-xylulose 5-phosphate = [ThiS sulfur-carrier protein]-C-terminal Gly-Gly + 2-[(2R,5Z)-2-carboxy-4-methylthiazol-5(2H)-ylidene]ethyl phosphate + 2 H2O + H(+) [RHEA:26297]
Member: aminopyrimidine aminohydrolase (EC 3.5.99.2). Genes: SAMN05444358_10587 (A0A1H3B7Z2)
  4-amino-5-aminomethyl-2-methylpyrimidine + H2O = 4-amino-5-hydroxymethyl-2-methylpyrimidine + NH4(+) [RHEA:31799]
  thiamine + H2O = 5-(2-hydroxyethyl)-4-methylthiazole + 4-amino-5-hydroxymethyl-2-methylpyrimidine + H(+) [RHEA:17509]
Other members. Genes: SAMN05444358_10594 (A0A1H3B9G1)
